Organism: Brassica napus
Source: PlantRegMap
Method: promoter motif matches that lie in conserved elements or pass the FunTFBS conservation filter

Targets with a functional binding site (FunTFBS) (151):
BnaA01g01320D, BnaA01g06330D, BnaA01g10220D, BnaA01g14000D, BnaA01g27130D, BNAA01G30110D, BnaA02g01280D, BnaA02g02530D, BnaA02g06600D, BnaA02g07530D, BnaA02g16660D, BNAA02G18180D, BnaA02g21030D, BnaA02g25110D, BnaA02g32460D, BnaA02g32490D, BnaA02g34400D, BnaA02g35660D, BnaA03g03680D, BnaA03g06330D, BnaA03g08550D, BnaA03g13000D, BnaA03g19190D, BnaA03g20650D, BnaA03g30260D,
BnaA03g31560D, BnaA03g32590D, BnaA03g33660D, BnaA03g51050D, BnaA03g53200D, BnaA04g02730D, BnaA04g04910D, BNAA04G05780D, BNAA04G05790D, BnaA04g13940D, BnaA04g23480D, BnaA05g09150D, BnaA05g10100D, BnaA05g12320D, BnaA05g13550D, BnaA05g22270D, BnaA05g22280D, BnaA05g24870D, BnaA05g35870D, BnaA06g10710D, BnaA06g13520D, BnaA06g15400D, BnaA06g18770D, BnaA06g22540D, BnaA06g23750D,
BnaA06g26390D, BnaA07g01950D, BnaA07g16850D, BnaA07g36440D, BnaA07g37400D, BnaA08g02360D, BnaA08g05370D, BnaA08g12880D, BnaA09g01360D, BnaA09g03880D, BnaA09g09560D, BnaA09g19630D, BnaA09g20210D, BnaA09g21240D, BNAA09G26720D, BnaA10g01150D, BnaA10g07630D, BnaA10g07720D, BnaA10g12430D, BnaA10g12890D, BnaA10g13210D, BnaA10g18920D, BnaA10g19560D, BnaA10g19570D, BnaA10g20670D,
BnaA10g29510D, BnaAnng11580D, BnaAnng40670D, BnaC01g03360D, BnaC01g07580D, BnaC01g34580D, BnaC01g39540D, BnaC02g00990D, BnaC02g05930D, BnaC02g18390D, BnaC02g24170D, BnaC02g38170D, BnaC03g01810D, BnaC03g05180D, BnaC03g22840D, BnaC03g24680D, BnaC03g29030D, BnaC03g35580D, BnaC03g38830D, BnaC03g49470D, BnaC03g59240D, BnaC03g77560D, BnaC04g10560D, BnaC04g11020D, BnaC04g14770D,
BnaC04g27650D, BnaC04g36980D, BnaC04g43930D, BnaC04g47350D, BnaC05g01240D, BnaC05g02080D, BnaC05g10980D, BnaC05g12220D, BNAC05G17000D, BNAC05G19980D, BnaC05g22680D, BnaC05g25170D, BnaC05g38900D, BnaC05g42040D, BnaC05g42050D, BnaC06g15910D, BnaC06g16070D, BnaC06g20440D, BnaC07g03580D, BnaC07g09740D, BnaC07g09750D, BnaC07g30590D, BnaC07g42920D, BnaC07g44670D, BnaC08g02590D,
BnaC08g07650D, BnaC08g11700D, BnaC08g11710D, BnaC08g35440D, BnaC09g03300D, BnaC09g06700D, BnaC09g28190D, BnaC09g28320D, BnaC09g34720D, BnaC09g35110D, BnaC09g35320D, BnaC09g35690D, BnaC09g40930D, BnaC09g44690D, BnaC09g52860D, BnaC09g54630D, BnaC09g54640D, BnaC09g54650D, BnaCnng15710D, BnaCnng25590D, BnaCnng43100D, BnaCnng47970D, BnaCnng52600D, BnaCnng60520D, BNACNNG75970D,
BnaUnng02910D

Regulon: BnaAnng01920D targets
